D-Amino acid metabolism - Haliangium ochraceum
KEGG pathway hoh00470
Organism: Haliangium ochraceum (Prokaryotes > Bacteria > Myxococcota > Haliangium)
Projected from a reference pathway through KEGG orthologs, so not all of it need apply to this organism.
Class: Metabolism > Metabolism of other amino acids

Reactions:
- D-Arginine => 5-Guanidino-2-oxopentanoate. D-Arginine + Acceptor + H2O <=> 5-Guanidino-2-oxopentanoate + Ammonia + Reduced acceptor (R11018, EC 1.4.99.6). Catalysed by D-arginine dehydrogenase: Hoch_0434.
- L-Alanine <=> D-Alanine (R00401, EC 5.1.1.1). Catalysed by alanine racemase: Hoch_1885.
- D-Alanine => D-Alanyl-D-alanine. ATP + 2 D-Alanine <=> ADP + Orthophosphate + D-Alanyl-D-alanine (R01150, EC 6.3.2.4). Catalysed by D-alanine-D-alanine ligase: Hoch_0360, Hoch_4160.
- D-Glutamine => D-Glutamate. D-Glutamine + H2O <=> D-Glutamate + Ammonia (R01579, EC 3.5.1.2). Catalysed by phosphoribosylformylglycinamidine synthase subunit PurQ / glutaminase: Hoch_3841.
- D-Glutamate => UDP-N-acetylmuramoyl-L-alanyl-D-glutamate. ATP + UDP-N-acetylmuramoyl-L-alanine + D-Glutamate <=> ADP + Orthophosphate + UDP-N-acetylmuramoyl-L-alanyl-D-glutamate (R02783, EC 6.3.2.9). Catalysed by UDP-N-acetylmuramoylalanine--D-glutamate ligase: Hoch_1956.
- N-Acetyl-D-glutamate <=> N-Acetyl-L-glutamate (R13097, EC 5.1.1.25). Catalysed by L-Ala-D/L-Glu epimerase / N-acetyl-D-glutamate racemase: Hoch_5719, Hoch_6156.
- L-Glutamate <=> D-Glutamate (R00260, EC 5.1.1.3). Catalysed by glutamate racemase: Hoch_6812.
- D-Cysteine => Pyruvate. D-Cysteine + H2O <=> Hydrogen sulfide + Ammonia + Pyruvate (R01874, EC 4.4.1.15). Catalysed by D-cysteine desulfhydrase: Hoch_5266.
- LL-2,6-Diaminoheptanedioate <=> meso-2,6-Diaminoheptanedioate (R02735, EC 5.1.1.7). Catalysed by diaminopimelate epimerase: Hoch_3266.
- meso-2,6-Diaminoheptanedioate => L-Lysine. meso-2,6-Diaminoheptanedioate <=> L-Lysine + CO2 (R00451, EC 4.1.1.20). Catalysed by diaminopimelate decarboxylase: Hoch_4745, Hoch_5513, Hoch_6013.
